Carbon fixation in photosynthetic organisms - Terrisporobacter petrolearius
KEGG pathway tpet00710
Organism: Terrisporobacter petrolearius (Prokaryotes > Bacteria > Clostridia > Terrisporobacter)
Derived from the reference map by orthology, which does not show that the pathway is active here.
Class: Metabolism > Energy metabolism

Reductive pentose phosphate cycle (Calvin cycle) (module M00165, partly present):
1. CO2 + D-Ribulose 1,5-bisphosphate => 3-Phospho-D-glycerate. Reaction R00024. No gene is listed for this step.
2. 3-Phospho-D-glycerate => 3-Phospho-D-glyceroyl phosphate. ATP + 3-Phospho-D-glycerate <=> ADP + 3-Phospho-D-glyceroyl phosphate (R01512, EC 2.7.2.3). Catalysed by phosphoglycerate kinase: pgk (TPHSE_04230).
3. 3-Phospho-D-glyceroyl phosphate => D-Glyceraldehyde 3-phosphate. D-Glyceraldehyde 3-phosphate + Orthophosphate + NAD+ <=> 3-Phospho-D-glyceroyl phosphate + NADH + H+ (R01061, EC 1.2.1.12, 1.2.1.59). Catalysed by glyceraldehyde 3-phosphate dehydrogenase (phosphorylating): gap_1 (TPHSE_04220); glyceraldehyde-3-phosphate dehydrogenase (NAD(P)+) (phosphorylating): gap_2 (TPHSE_16210). Alternatively: D-Glyceraldehyde 3-phosphate + Orthophosphate + NADP+ <=> 3-Phospho-D-glyceroyl phosphate + NADPH + H+ (R01063, EC 1.2.1.59). Catalysed by glyceraldehyde-3-phosphate dehydrogenase (NAD(P)+) (phosphorylating): gap_2.
4. D-Glyceraldehyde 3-phosphate <=> Glycerone phosphate (R01015, EC 5.3.1.1). Catalysed by triosephosphate isomerase (TIM): tpiA (TPHSE_04240).
5. D-Glyceraldehyde 3-phosphate + Glycerone phosphate => D-Fructose 1,6-bisphosphate. D-Fructose 1,6-bisphosphate <=> Glycerone phosphate + D-Glyceraldehyde 3-phosphate (R01068, EC 4.1.2.13). Catalysed by fructose-bisphosphate aldolase, class II: ydjI (TPHSE_06310), fbaA (TPHSE_34340), fba (TPHSE_37950).
6. D-Fructose 1,6-bisphosphate => D-Fructose 6-phosphate. D-Fructose 1,6-bisphosphate + H2O <=> D-Fructose 6-phosphate + Orthophosphate (R00762, EC 3.1.3.11). Catalysed by fructose-1,6-bisphosphatase II: glpX (TPHSE_02360); fructose-1,6-bisphosphatase III: fbp (TPHSE_10960).
7. D-Fructose 6-phosphate + D-Glyceraldehyde 3-phosphate <=> D-Erythrose 4-phosphate + D-Xylulose 5-phosphate (R01067, EC 2.2.1.1). Catalysed by transketolase: aptA_1 (TPHSE_02610), aptB_1 (TPHSE_02620), aptB_2 (TPHSE_39760), aptA_2 (TPHSE_39770).
8. D-Erythrose 4-phosphate + Glycerone phosphate => Sedoheptulose 1,7-bisphosphate. Sedoheptulose 1,7-bisphosphate <=> Glycerone phosphate + D-Erythrose 4-phosphate (R01829, EC 4.1.2.13). Catalysed by fructose-bisphosphate aldolase, class II: ydjI, fbaA, fba.
9. From the product of step 7: D-Erythrose 4-phosphate + D-Fructose 6-phosphate => Sedoheptulose 7-phosphate + D-Glyceraldehyde 3-phosphate. Sedoheptulose 7-phosphate + D-Glyceraldehyde 3-phosphate <=> D-Erythrose 4-phosphate + D-Fructose 6-phosphate (R08575, EC 2.2.1.2). Catalysed by transaldolase: tal_1 (TPHSE_15310), tal_2 (TPHSE_39750).
10. From the product of step 8: Sedoheptulose 1,7-bisphosphate => Sedoheptulose 7-phosphate. Reaction R01845. No gene is listed for this step.
11. Sedoheptulose 7-phosphate + D-Glyceraldehyde 3-phosphate <=> D-Ribose 5-phosphate + D-Xylulose 5-phosphate (R01641, EC 2.2.1.1). Catalysed by transketolase: aptA_1, aptB_1, aptB_2, aptA_2.
12. D-Ribose 5-phosphate <=> D-Ribulose 5-phosphate (R01056, EC 5.3.1.6). Catalysed by ribose 5-phosphate isomerase B: ywlF (TPHSE_02450).
13. From the product of step 11: D-Xylulose 5-phosphate => D-Ribulose 5-phosphate. D-Ribulose 5-phosphate <=> D-Xylulose 5-phosphate (R01529, EC 5.1.3.1). Catalysed by ribulose-phosphate 3-epimerase: rpe (TPHSE_30140).
14. D-Ribulose 5-phosphate => D-Ribulose 1,5-bisphosphate. Reaction R01523. No gene is listed for this step.

Further reactions:
* Pyruvate => Phosphoenolpyruvate. ATP + Pyruvate + Orthophosphate <=> AMP + Phosphoenolpyruvate + Diphosphate (R00206, EC 2.7.9.1). Catalysed by pyruvate, orthophosphate dikinase: ppdK (TPHSE_32450).
